MapMan bin: Protein biosynthesis > organelle machinery > mitochondrial ribosome > large ribosomal subunit proteome > component mtRPL18
Species: Physcomitrium patens
Database: MapMan bin assignment (PLAZA 5.0)
Identifier: 17.7.1.1.17
Parent bin: Protein biosynthesis > organelle machinery > mitochondrial ribosome > large ribosomal subunit proteome

Genes assigned to this bin (1):
- LOC112278786 (uncharacterized LOC112278786)
